# FAM131A
Organism: Homo sapiens
Evidence: text mining, prediction, high-throughput screens or automatic expansion of pathway diagrams; not curated as such by hand
Identifier: Q6UXB0
Protein name: Protein FAM131A

Text-mined or predicted regulation:
1. Transcription factors without a cited paper, each regulates transcription of FAM131A: CTCF, MITF [PAZAR, DoRothEA confidence D]; EGR1 [JASPAR, PAZAR, DoRothEA confidence C]; MNT [ARACNe-GTEx, ReMap, DoRothEA confidence C]